One subsystem of 2686092.3 (emmamglass/ProbioticsAndWomensHealth), a genome-scale metabolic model of Halobacillus ihumii: 16 reactions and 41 genes.
The model file names no subsystems; reactions are grouped by the subsystem or pathway that their identifiers have in BiGG, VMH, KEGG or MetaCyc, so a group may be only a fragment of its pathway.
Identifiers like vil:CFK37_10205 are KEGG genes, often of other species, which seem to stand in for this genome's matching genes.

- 4-Hydroxy-2-oxoglutarate <=> Pyruvate + Glyoxalate in the cytosol. 2-Keto-4-Hydroxyglutaric Aldolase (EC 4.1.3.16, 4.1.3.42), encoded by vil:CFK37_10205 or vil:CFK37_01485.
- NAD + Glycolate <=> NADH + Glyoxalate + H+ in the cytosol. Glycolate dehydrogenase (NAD) (EC 1.1.1.26, 1.1.1.29, 1.1.99.14), encoded by meku:HUW50_14440 or hmn:HM131_07480.
- NADP + Glycolate <=> NADPH + Glyoxalate + H+ in the cytosol. Glyoxylate Reductase (Nadp+) (EC 1.1.1.26, 1.1.1.79), encoded by halu:HUG12_08345 or pbut:DTO10_26610.
- D-threo-Isocitric acid <=> Succinate + Glyoxalate in the cytosol. ICL (EC 4.1.3.1), encoded by hmn:HM131_07185.
- Ethylmalonyl-CoA <=> (2R)-ethylmalonyl-CoA in the cytosol. (2S)-ethylmalonyl-CoA epimerase (EC 5.1.99.1), encoded by aqt:FN924_06740.
- Glycolaldehyde + H2O + NAD => NADH + 2 H+ + Glycolate in the cytosol. Glycolaldehyde Dehydrogenase (EC 1.2.1.21), encoded by hmn:HM131_01030.
- Glycolate + O2 => H2O2 + Glyoxalate in the cytosol. (S)-2-Hydroxy-Acid Oxidase (EC 1.1.3.15), encoded by pft:JBW_01828 or hmn:HM131_06275 or hmn:HM131_17600 or hmn:HM131_06270 or hmn:HM131_17605 or pof:GS400_03275 or hhd:HBHAL_4527 or ttr:Tter_0568 or hmn:HM131_17610.
- 2 H2O2 => 2 H2O + O2 in the cytosol. CAT (EC 1.11.1.21, 1.11.1.6), encoded by bmd:BMD_5226 or rsa:RSal33209_0845 or eat:EAT1b_2525 or vne:CFK40_12655 or vil:CFK37_07085.
- Hydroxypyruvate <=> Tartronate semialdehyde in the cytosol. Hydroxypyruvate Aldose-Ketose-Isomerase (EC 5.3.1.22), encoded by obj:EIO64_07070.
- 2-Phosphoglycolate + H2O => Phosphate + Glycolate in the cytosol. Phosphoglycolate Phosphatase, Glyoxysomal (EC 3.1.3.18), encoded by bmyc:DJ92_5229 or aae:aq_1342.
- (R)-3-Hydroxybutanoyl-CoA <=> H2O + Crotonyl-CoA in the cytosol. (3R)-3-Hydroxybutanoyl-CoA hydro-lyase (EC 4.2.1.55), encoded by mym:A176_003990 or hmn:HM131_08210.
- Tartrate + NAD <=> Oxaloglycolate + NADH + H+ in the cytosol. tartrate dehydrogenase (EC 1.1.1.93), encoded by gli:GLN3_09950 or rue:DT065_17200.
- meso-Tartrate + NAD <=> NADH + H+ + Oxaloglycolate in the cytosol. meso-Tartaric acid:NAD+ oxidoreductase (EC 1.1.1.93), encoded by gli:GLN3_09950 or rue:DT065_17200.
- H2O + 10-Formyltetrahydrofolate <=> Formate + H+ + Tetrahydrofolate in the cytosol. Formyltetrahydrofolate Hydrolase (EC 3.5.1.10), encoded by hhd:HBHAL_4181.
- NAD + Formate => NADH + CO2 in the cytosol. Nad+ Oxidoreductase (EC 1.17.1.9, 1.2.1.2), encoded by hli:HLI_03505.
- NAD + Glycine + Tetrahydrofolate <=> NADH + CO2 + NH3 + 5-10-Methylenetetrahydrofolate in the cytosol. Aminomethyltransferase (EC 1.4.4.2, 1.8.1.4, 2.1.2.10), encoded by hhd:HBHAL_3941 or hli:HLI_19350 or fpla:A4U99_13640 or hhd:HBHAL_2811 or hli:HLI_19355 or anm:GFC28_432 or pbt:ING2E5B_1727 or hli:HLI_19345 or hmn:HM131_09835.

Subsystem: Glyoxylate and dicarboxylate metabolism